MapMan bin: RNA processing > RNA modification > tRNA methylation > tRNA cytidine-methyltransferase (TRM140)
Species: Allium sativum
Database: MapMan bin assignment (PLAZA 5.0)
Identifier: 16.5.7.13
Parent bin: RNA processing > RNA modification > tRNA methylation

Genes assigned to this bin (1):
- Asa5G03668
